Organism: Setaria italica
Source: MapMan bin assignment (PLAZA 5.0)

Genes assigned to this bin (1):
- Seita.2G201300

MapMan bin: DNA damage response > mismatch repair (MMR) > MSH2-x mismatch repair heterodimer components > component MSH6
Identifier: 14.7.1.3
Parent bin: DNA damage response > mismatch repair (MMR) > MSH2-x mismatch repair heterodimer components
